Organism: Glycine max
Source: MapMan bin assignment (MapMan store resource 533)

Genes assigned to this bin (2):
- LOC100787048 (CDP-diacylglycerol--serine O-phosphatidyltransferase 1)
- LOC100802199 (CDP-diacylglycerol--serine O-phosphatidyltransferase 1)

MapMan bin: Lipid metabolism > glycerolipid metabolism > phosphatidylserine biosynthesis > base-exchange pathway > base-exchange-type phosphatidylserine synthase
Identifier: 5.2.6.1.1
Parent bin: Lipid metabolism > glycerolipid metabolism > phosphatidylserine biosynthesis > base-exchange pathway
